Isoprenoid biosynthesis in Erwiniaceae bacterium PD-1

Genome GCA_013285385.1 (Gammaproteobacteria); 13 of 18 orthologous groups present.

- GlpA, Glycerol-3-phosphate dehydrogenase (COG0578; EC 1.1.5.3): PMPD1_0298 (QKJ85279.1, 502 aa), PMPD1_0684 (QKJ85656.1, 589 aa)
  a quinone + sn-glycerol 3-phosphate = dihydroxyacetone phosphate + a quinol
- GpsA, Glycerol-3-phosphate dehydrogenase (COG0240; EC 1.1.1.94): PMPD1_4134 (QKJ89039.1, 339 aa)
  (1) sn-glycerol 3-phosphate + NAD(+) = dihydroxyacetone phosphate + NADH + H(+). (2) sn-glycerol 3-phosphate + NADP(+) = dihydroxyacetone phosphate + NADPH + H(+)
- DAK1, Dihydroxyacetone kinase (COG2376; EC 2.7.1.29;EC 2.7.1.121): PMPD1_2195 (QKJ87140.1, 218 aa), PMPD1_2196 (QKJ87141.1, 343 aa), PMPD1_3213 (QKJ88138.1, 215 aa), PMPD1_3214 (QKJ88139.1, 333 aa), PMPD1_3970 (QKJ88879.1, 545 aa)
  dihydroxyacetone + ATP = dihydroxyacetone phosphate + ADP + H(+); dihydroxyacetone + phosphoenolpyruvate = dihydroxyacetone phosphate + pyruvate
- GldA, Glycerol dehydrogenase (COG0371; EC 1.1.1.6): PMPD1_0578 (QKJ85553.1, 364 aa), PMPD1_1897 (QKJ86847.1, 356 aa), PMPD1_1924 (QKJ86874.1, 357 aa)
  glycerol + NAD(+) = dihydroxyacetone + NADH + H(+)
- Idi, Isopentenyldiphosphate isomerase (COG1443; EC 5.3.3.2): PMPD1_1533 (QKJ86488.1, 187 aa), PMPD1_3015 (QKJ87948.1, 181 aa)
  isopentenyl diphosphate = dimethylallyl diphosphate
- LldD, Isopentenyl-diphosphate delta-isomerase (COG1304; EC 5.3.3.2): PMPD1_1350 (QKJ86309.1, 377 aa)
  isopentenyl diphosphate = dimethylallyl diphosphate
- Dxr, 1-deoxy-D-xylulose 5-phosphate reductoisomerase (COG0743; EC 1.1.1.267): PMPD1_0949 (QKJ85918.1, 400 aa)
  2-C-methyl-D-erythritol 4-phosphate + NADP(+) = 1-deoxy-D-xylulose 5-phosphate + NADPH + H(+)
- IspA, Geranylgeranyl pyrophosphate synthase (COG0142; EC 2.5.1.10): PMPD1_0499 (QKJ85476.1, 323 aa), PMPD1_1191 (QKJ86156.1, 299 aa)
  isopentenyl diphosphate + (2E)-geranyl diphosphate = (2E,6E)-farnesyl diphosphate + diphosphate
- IspD, 2-C-methyl-D-erythritol 4-phosphate cytidylyltransferase (COG1211; EC 2.7.7.60): PMPD1_3506 (QKJ88423.1, 239 aa)
  2-C-methyl-D-erythritol 4-phosphate + CTP + H(+) = 4-CDP-2-C-methyl-D-erythritol + diphosphate
- IspE, 4-diphosphocytidyl-2-C-methyl-D-erythritol 2-phosphate synthase (COG1947; EC 2.7.1.148): PMPD1_2006 (QKJ86954.1, 285 aa)
  4-CDP-2-C-methyl-D-erythritol + ATP = 4-CDP-2-C-methyl-D-erythritol 2-phosphate + ADP + H(+)
- IspF, 2-C-methyl-D-erythritol 2,4-cyclodiphosphate synthase (COG0245; EC 4.6.1.12): PMPD1_3505 (QKJ88422.1, 159 aa)
  4-CDP-2-C-methyl-D-erythritol 2-phosphate = 2-C-methyl-D-erythritol 2,4-cyclic diphosphate + CMP
- IspG, 4-hydroxy-3-methylbut-2-enyl diphosphate synthase IspG/GcpE (COG0821; EC 1.17.7.1;EC 1.17.7.3): PMPD1_3297 (QKJ88220.1, 373 aa)
  (2E)-4-hydroxy-3-methylbut-2-enyl diphosphate + 2 oxidized [2Fe-2S]-[ferredoxin] + H2O = 2-C-methyl-D-erythritol 2,4-cyclic diphosphate + 2 reduced [2Fe-2S]-[ferredoxin] + H(+); (2E)-4-hydroxy-3-methylbut-2-enyl diphosphate + oxidized [flavodoxin] + H2O + 2 H(+) = 2-C-methyl-D-erythritol 2,4-cyclic diphosphate + reduced [flavodoxin]
- IspH, 4-Hydroxy-3-methylbut-2-enyl diphosphate reductase IspH (COG0761; EC 1.17.7.4): PMPD1_0810 (QKJ85782.1, 317 aa)
  (1) isopentenyl diphosphate + 2 oxidized [2Fe-2S]-[ferredoxin] + H2O = (2E)-4-hydroxy-3-methylbut-2-enyl diphosphate + 2 reduced [2Fe-2S]-[ferredoxin] + 2 H(+). (2) dimethylallyl diphosphate + 2 oxidized [2Fe-2S]-[ferredoxin] + H2O = (2E)-4-hydroxy-3-methylbut-2-enyl diphosphate + 2 reduced [2Fe-2S]-[ferredoxin] + 2 H(+)
Not found in this genome: PksG (COG3425), HMG1 (COG1257), ERG12 (COG1577), ERG8 (COG3890), MVD1 (COG3407)
